Histidine metabolism in Intestinimonas gabonensis
Subsystem of 1702285.3 (emmamglass/ProbioticsAndWomensHealth), a genome-scale metabolic model of Intestinimonas gabonensis. It holds 13 reactions and 14 genes.
The model file names no subsystems; reactions are grouped by the subsystem or pathway that their identifiers have in BiGG, VMH, KEGG or MetaCyc, so a group may be only a fragment of its pathway.
Gene identifiers with a prefix, such as ibu:IB211_02280, appear to be sequence matches in KEGG and can belong to other species.

reaction | equation | compartment | EC | gene rule | PMID
Imidazole acetaldehyde:NAD+ oxidoreductase | Imidazole acetaldehyde + H2O + NAD <=> 4-Imidazoleacetate + NADH + 2 H+ | cytosol | 1.2.1.3 | ibu:IB211_02280 | -
Phosphoribosyladenosine Triphosphate:Pyrophosphate Phosphoribosyltransferase | ATP + PRPP => Phosphoribosyl-ATP + PPi + H+ | cytosol | 2.4.2.17 | ibu:IB211_01550 | -
Phosphoribosyl-Atp Pyrophosphatase | H2O + Phosphoribosyl-ATP => PPi + 2 H+ + Phosphoribosyl-AMP | cytosol | 3.6.1.31 | rbp:B6259_05335 | -
1-(5-phospho-D-ribosyl)-AMP 1,6-hydrolase | Phosphoribosyl-AMP + H2O <=> phosphoribosylformiminoaicar-phosphate | cytosol | 3.5.4.19 | ibu:IB211_01558 | -
1-(5-Phosphoribosyl)-5-[(5-Phosphoribosylamino)Methylideneamino]Imidazole-4-Carboxamide Ketol-Isomerase | phosphoribosylformiminoaicar-phosphate <=> phosphoribulosylformimino-AICAR-phosphate | cytosol | 5.3.1.16 | mlo:mlr5014 or ibu:IB211_01555 | -
GLUTAMIDOTRANS-RXN | phosphoribulosylformimino-AICAR-phosphate + L-Glutamine => D-erythro-imidazol-glycerol-phosphate + L-Glutamate + H+ + AICAR | cytosol | 2.4.2.-, 4.1.3.-, 4.3.2.10 | ibu:IB211_01554 or ibu:IB211_01556 | -
5-Amino-2-oxopentanoate:2-oxoglutarate aminotransferase | imidazole acetol-phosphate + L-Glutamate <=> L-histidinol-phosphate + 2-Oxoglutarate | cytosol | 2.6.1.9 | ibu:IB211_01501 | -
HISTIDPHOS-RXN | H2O + L-histidinol-phosphate => L-Histidinol + Phosphate | cytosol | 3.1.3.15 | fpla:A4U99_04195 | -
Histidinol dehydrogenase | NAD + L-Histidinol <=> NADH + H+ + L-Histidinal | cytosol | 1.1.1.23 | ibu:IB211_01552 | -
Histidinal dehydrogenase | L-Histidinal + H2O + NAD <=> L-Histidine + NADH + 2 H+ | cytosol | 1.1.1.23 | ibu:IB211_01552 | -
5-Formiminotetrahydrofolate:L-glutamate N-formiminotransferase | 5-Formiminotetrahydrofolate + L-Glutamate <=> Tetrahydrofolate + N-Formimino-L-glutamate | cytosol | 2.1.2.5 | ttr:Tter_0694 | -
D-erythro-1-(Imidazol-4-yl)glycerol 3-phosphate hydro-lyase | D-erythro-imidazol-glycerol-phosphate => H2O + imidazole acetol-phosphate | cytosol | 4.2.1.19 | ibu:IB211_01553 | -
4-imidazolone-5-propanoate amidohydrolase | 4-Imidazolone-5-propanoate + H2O => N-Formimino-L-glutamate | cytosol | 3.5.2.7 | agm:DCE93_13065 | -